L-lysine degradation via saccharopine pathway in Plasmodium malariae

Class: Amino-acid degradation. Proteins placed by automatic annotation (unreviewed entries).

Other members. Genes: PmUG01_14037500 (PMUG01_14037500, A0A1D3TEH0)
